Ubiquinone and other terpenoid-quinone biosynthesis - Bacteroides parvus
KEGG pathway bhum00130
Organism: Bacteroides parvus (Prokaryotes > Bacteria > Bacteroidota > Bacteroides)
Derived from the reference map by orthology, which does not show that the pathway is active here.
Class: Metabolism > Metabolism of cofactors and vitamins

Ubiquinone (UQ), also called coenzyme Q, and plastoquinone (PQ) are electron carriers in oxidative phosphorylation and photosynthesis, respectively. The quinoid nucleus of ubiquinone is derived from the shikimate pathway; 4-hydroxybenzoate is directly formed from chorismate in bacteria, while it can be formed from either chorismate or tyrosine in yeast. The following biosynthesis of terpenoid moiety involves reactions of prenylation, decarboxylation, and three hydroxylations alternating with three methylations. The order of these reactions are somewhat different between bacteria and yeast. Phylloquinone (vitamin K1), menaquinone (vitamin K2), and tocopherol (vitamin E) are fat-soluble vitamins. Phylloquinone is a compound present in all photosynthetic plants serving as a cofactor for photosystem I-mediated electron transport. Menaquinone is an obligatory component of the electron-transfer pathway in bacteria.

## Reactions
  2-Methoxy-6-all-trans-polyprenyl-1,4-benzoquinol => 5-Methoxy-2-methyl-3-(all-trans-polyprenyl)benzene-1,4-diol. S-Adenosyl-L-methionine + 2-Methoxy-6-all-trans-polyprenyl-1,4-benzoquinol <=> S-Adenosyl-L-homocysteine + 5-Methoxy-2-methyl-3-(all-trans-polyprenyl)benzene-1,4-diol (R09737, EC 2.1.1.201). Catalysed by demethylmenaquinone methyltransferase / 2-methoxy-6-polyprenyl-1,4-benzoquinol methylase: ubiE (JXR92_007665).
  1,4-Dihydroxy-2-naphthoate + all-trans-Polyprenyl diphosphate => Demethylmenaquinol. all-trans-Polyprenyl diphosphate + 1,4-Dihydroxy-2-naphthoate <=> Demethylmenaquinol + Diphosphate + CO2 (R10757, EC 2.5.1.74). Catalysed by 1,4-dihydroxy-2-naphthoate polyprenyltransferase: JXR92_007480, menA (JXR92_016915).
  Demethylmenaquinol => Menaquinol. Demethylmenaquinol + S-Adenosyl-L-methionine <=> Menaquinol + S-Adenosyl-L-homocysteine (R09736, EC 2.1.1.163). Catalysed by demethylmenaquinone methyltransferase / 2-methoxy-6-polyprenyl-1,4-benzoquinol methylase: ubiE.
  2-Polyprenyl-6-methoxy-1,4-benzoquinone + S-Adenosyl-L-methionine <=> 2-Polyprenyl-3-methyl-6-methoxy-1,4-benzoquinone + S-Adenosyl-L-homocysteine (R08774). Catalysed by demethylmenaquinone methyltransferase / 2-methoxy-6-polyprenyl-1,4-benzoquinol methylase: ubiE.
